RNA processing > RNA surveillance > exosome complex > associated co-factor activities > regulatory cofactor (RIPR)
Capsicum annuum, MapMan bin assignment (PLAZA 5.0)

Identifier: 16.4.1.2.8
Parent bin: RNA processing > RNA surveillance > exosome complex > associated co-factor activities

Genes assigned to this bin (1):
- CAN.G1808.7
